Sulfur relay system - Treponema putidum
KEGG pathway tpk04122
Organism: Treponema putidum (Prokaryotes > Bacteria > Spirochaetota > Treponema)
Projected from a reference pathway through KEGG orthologs, so not all of it need apply to this organism.
Class: Genetic Information Processing > Folding, sorting and degradation

[Interactions and regulation (reference wiring, genes placed by orthology)]
* JO40_05285 [iscS] activates JO40_00245 [tusA].
* JO40_05285 [iscS] activates JO40_06710 [thiI].

[Genes]
* JO40_05285: aminotransferase V [K04487; EC 2.8.1.7]
* JO40_00245: hypothetical protein [K04085; EC 2.8.1.-]
* JO40_07370: thiouridylase [K00566; EC 2.8.1.13]
* JO40_06710: thiamine biosynthesis protein ThiI [K03151; EC 2.8.1.4]
